Thiamine biosynthesis in Candidatus Roizmanbacteria bacterium

Genome GCA_016700135.1 (Other_Bacteria); 1 of 11 orthologous groups present.

- ThiN, Thiamine pyrophosphokinase (COG1564; EC 2.7.6.2): IPM65_03180 (QQS44576.1, 213 aa)
Not found in this genome: ThiC (COG0422), ThiD (COG0351), ThiS (COG2104), ThiE (COG0352), ThiI (COG0301), ThiG (COG2022), ThiH (COG1060), ThiL (COG0611), ThiM (COG2145), ThiR (COG1992)
